Butanoate metabolism - Thalassospira lucentensis
KEGG pathway tlu00650
Organism: Thalassospira lucentensis (Prokaryotes > Bacteria > Alphaproteobacteria > Thalassospira)
Projected from a reference pathway through KEGG orthologs, so not all of it need apply to this organism.
Class: Metabolism > Carbohydrate metabolism

GABA (gamma-Aminobutyrate) shunt (module M00027, partly present):
Step 1: L-Glutamate => 4-Aminobutanoate. Reaction R00261. No gene is listed for this step.
Step 2: 4-Aminobutanoate <=> Succinate semialdehyde. 4-Aminobutanoate + Pyruvate <=> Succinate semialdehyde + L-Alanine (R10178, EC 2.6.1.96). Catalysed by 4-aminobutyrate---pyruvate transaminase: R1T41_15360.
Step 3: Succinate semialdehyde => Succinate. Succinate semialdehyde + NAD+ + H2O <=> Succinate + NADH + H+ (R00713, EC 1.2.1.16). Catalysed by succinate-semialdehyde dehydrogenase / glutarate-semialdehyde dehydrogenase: R1T41_00950, R1T41_10635, R1T41_14240. Alternatively: Succinate semialdehyde + NADP+ + H2O <=> Succinate + NADPH + H+ (R00714, EC 1.2.1.16, 1.2.1.79). Catalysed by succinate-semialdehyde dehydrogenase / glutarate-semialdehyde dehydrogenase: R1T41_00950, R1T41_10635, R1T41_14240.

Ketone body biosynthesis, acetyl-CoA => acetoacetate/3-hydroxybutyrate/acetone (module M00088, partly present):
Step 1: Acetyl-CoA <=> Acetoacetyl-CoA. 2 Acetyl-CoA <=> CoA + Acetoacetyl-CoA (R00238, EC 2.3.1.9). Catalysed by acetyl-CoA C-acetyltransferase: R1T41_04225, R1T41_06065.
Step 2: Acetoacetyl-CoA + Acetyl-CoA => (S)-3-Hydroxy-3-methylglutaryl-CoA. Reaction R01978. No gene is listed for this step.
Step 3: (S)-3-Hydroxy-3-methylglutaryl-CoA => Acetoacetate + Acetyl-CoA. (S)-3-Hydroxy-3-methylglutaryl-CoA <=> Acetyl-CoA + Acetoacetate (R01360, EC 4.1.3.4). Catalysed by hydroxymethylglutaryl-CoA lyase: R1T41_21110.
Step 4: Acetoacetate <=> (R)-3-Hydroxybutanoate. (R)-3-Hydroxybutanoate + NAD+ <=> Acetoacetate + NADH + H+ (R01361, EC 1.1.1.30). Catalysed by 3-hydroxybutyrate dehydrogenase: R1T41_05735.
Step 5: From the product of step 3: Acetoacetate => Acetone. Reaction R01366. No gene is listed for this step.

Further reactions:
Succinate <=> Fumarate. Quinone + Succinate <=> Hydroquinone + Fumarate (R02164, EC 1.3.5.1). Catalysed by succinate dehydrogenase flavoprotein subunit: sdhA (R1T41_05965); succinate dehydrogenase iron-sulfur subunit: R1T41_05960; succinate dehydrogenase cytochrome b subunit: sdhC (R1T41_05975); succinate dehydrogenase membrane anchor subunit: sdhD (R1T41_05970).
Pyruvate => (S)-2-Acetolactate. (S)-2-Acetolactate + CO2 <=> 2 Pyruvate (R00226, EC 2.2.1.6). Catalysed by acetolactate synthase I/II/III large subunit: R1T41_02660, R1T41_07145, R1T41_20085; acetolactate synthase I/III small subunit: ilvN (R1T41_02665).
Butanoyl-CoA => Crotonoyl-CoA. Butanoyl-CoA + FAD <=> FADH2 + Crotonoyl-CoA (R01175, EC 1.3.8.1). Catalysed by butyryl-CoA dehydrogenase: R1T41_06055.
Crotonoyl-CoA <=> (S)-3-Hydroxybutanoyl-CoA. (S)-3-Hydroxybutanoyl-CoA <=> Crotonoyl-CoA + H2O (R03026, EC 4.2.1.17). Catalysed by enoyl-CoA hydratase: R1T41_08555.
(S)-3-Hydroxybutanoyl-CoA <=> Acetoacetyl-CoA. (S)-3-Hydroxybutanoyl-CoA + NAD+ <=> Acetoacetyl-CoA + NADH + H+ (R01975, EC 1.1.1.35). Catalysed by 3-hydroxyacyl-CoA dehydrogenase: R1T41_01660, R1T41_06875.
(S)-3-Hydroxybutanoyl-CoA <=> Acetoacetyl-CoA. (S)-3-Hydroxybutanoyl-CoA + NADP+ <=> Acetoacetyl-CoA + NADPH + H+ (R01976, EC 1.1.1.157). Catalysed by 3-hydroxybutyryl-CoA dehydrogenase: R1T41_05220.
(R)-3-Hydroxybutanoyl-CoA <=> Acetoacetyl-CoA. (R)-3-Hydroxybutanoyl-CoA + NADP+ <=> Acetoacetyl-CoA + NADPH + H+ (R01977, EC 1.1.1.36). Catalysed by acetoacetyl-CoA reductase: phbB (R1T41_04220).
(R)-3-Hydroxybutanoyl-CoA <=> Crotonoyl-CoA. (R)-3-Hydroxybutanoyl-CoA <=> Crotonoyl-CoA + H2O (R03027, EC 4.2.1.55). Catalysed by 3-hydroxybutyryl-CoA dehydratase: R1T41_04550.
(R)-3-Hydroxybutanoyl-CoA <=> Poly-beta-hydroxybutyrate. n (R)-3-Hydroxybutanoyl-CoA <=> Poly-beta-hydroxybutyrate + n CoA (R04254, EC 2.3.1.304). Catalysed by poly[(R)-3-hydroxyalkanoate] polymerase subunit PhaC: R1T41_04275, phaC (R1T41_16490).
Poly-beta-hydroxybutyrate <=> (R)-3-((R)-3-Hydroxybutanoyloxy)butanoate. Poly-beta-hydroxybutyrate + H2O <=> Poly[(R)-3-hydroxybutanoate]x + (R)-3-((R)-3-Hydroxybutanoyloxy)butanoate (R05118, EC 3.1.1.75). Catalysed by poly(3-hydroxybutyrate) depolymerase: phaZ (R1T41_14275).
Maleic acid <=> Fumarate (R01087, EC 5.2.1.1). Catalysed by maleate isomerase: R1T41_11190.
2-Hydroxyglutarate <=> 2-Hydroxyglutaryl-CoA. Acetyl-CoA + 2-Hydroxyglutarate <=> Acetate + 2-Hydroxyglutaryl-CoA (R04000, EC 2.8.3.12). Catalysed by glutaconate CoA-transferase, subunit A: R1T41_19885; glutaconate CoA-transferase, subunit B: R1T41_19880.
